# Nitrogen metabolism - Rhodoluna sp. KAS3
KEGG pathway rhok00910
Organism: Rhodoluna sp. KAS3 (Prokaryotes > Bacteria > Actinomycetota > Rhodoluna)
Projected from a reference pathway through KEGG orthologs, so not all of it need apply to this organism.
Only part of this genome's gene assignments is listed here.
Class: Metabolism > Energy metabolism

[Reactions]
- Ammonia => L-Glutamine. ATP + L-Glutamate + Ammonia <=> ADP + Orthophosphate + L-Glutamine (R00253, EC 6.3.1.2). Catalysed by glutamine synthetase: RKAS3_06830, RKAS3_06850.
- L-Glutamate <=> Ammonia. L-Glutamate + NADP+ + H2O <=> 2-Oxoglutarate + Ammonia + NADPH + H+ (R00248, EC 1.4.1.13). Catalysed by glutamate synthase (NADPH) small chain: gltD (RKAS3_05910).
- L-Glutamine => L-Glutamate. 2 L-Glutamate + NADP+ <=> L-Glutamine + 2-Oxoglutarate + NADPH + H+ (R00114, EC 1.4.1.13). Catalysed by glutamate synthase (NADPH) small chain: gltD.
- CO2 => HCO3-. HCO3- + H+ <=> CO2 + H2O (R10092, EC 4.2.1.1). Catalysed by carbonic anhydrase: RKAS3_09300.
